Cellular respiration > oxidative phosphorylation > ATP synthase complex > membrane MF0 subcomplex
Punica granatum, MapMan bin assignment (PLAZA 5.0)

Identifier: 2.4.6.1
Parent bin: Cellular respiration > oxidative phosphorylation > ATP synthase complex
Child terms with annotated genes: Cellular respiration > oxidative phosphorylation > ATP synthase complex > membrane MF0 subcomplex > subunit a (1); Cellular respiration > oxidative phosphorylation > ATP synthase complex > membrane MF0 subcomplex > subunit c (1); Cellular respiration > oxidative phosphorylation > ATP synthase complex > membrane MF0 subcomplex > subunit d (1); Cellular respiration > oxidative phosphorylation > ATP synthase complex > membrane MF0 subcomplex > subunit g (3); Cellular respiration > oxidative phosphorylation > ATP synthase complex > membrane MF0 subcomplex > subunit A6L (1); Cellular respiration > oxidative phosphorylation > ATP synthase complex > membrane MF0 subcomplex > subunit ATP6 (1)

Cellular respiration > oxidative phosphorylation > ATP synthase complex > membrane MF0 subcomplex > subunit a (1):
PGR028G0012

Cellular respiration > oxidative phosphorylation > ATP synthase complex > membrane MF0 subcomplex > subunit c (1):
PGR028G0009

Cellular respiration > oxidative phosphorylation > ATP synthase complex > membrane MF0 subcomplex > subunit d (1):
- PGR142G1973

Cellular respiration > oxidative phosphorylation > ATP synthase complex > membrane MF0 subcomplex > subunit g (3):
- PGR102G0810
- PGR102G2615
- PGR142G3014

Cellular respiration > oxidative phosphorylation > ATP synthase complex > membrane MF0 subcomplex > subunit A6L (1):
- PGR028G0018

Cellular respiration > oxidative phosphorylation > ATP synthase complex > membrane MF0 subcomplex > subunit ATP6 (1):
- PGR142G1540
